UDP-N-acetyl-alpha-D-glucosamine biosynthesis in Streptomyces jumonjinensis

Class: Nucleotide-sugar biosynthesis. Proteins placed by automatic annotation (unreviewed entries).

Sub-pathway: UDP-N-acetyl-alpha-D-glucosamine from N-acetyl-alpha-D-glucosamine 1-phosphate
Step 1 of 1: UDP-N-acetylglucosamine diphosphorylase (EC 2.7.7.23); glucosamine-1-phosphate N-acetyltransferase (EC 2.3.1.157). Genes: glmU (FF041_27225, A0A646KNT9)
  N-acetyl-alpha-D-glucosamine 1-phosphate + UTP + H(+) = UDP-N-acetyl-alpha-D-glucosamine + diphosphate [RHEA:13509]
  alpha-D-glucosamine 1-phosphate + acetyl-CoA = N-acetyl-alpha-D-glucosamine 1-phosphate + CoA + H(+) [RHEA:13725]
